EMBL GEMs Methylomonas denitrificans FJG1: Aromatic Compounds Degradation, B Ketoadipate pathway
Organism: Methylomonas denitrificans FJG1
5 reactions and 1 gene.
The model file names no subsystems; reactions are grouped by the subsystem or pathway that their identifiers have in BiGG, VMH, KEGG or MetaCyc, so a group may be only a fragment of its pathway.

1. 4 hydroxybenzoate NADPHoxygen oxidoreductase  3 hydroxylating (4HBHYOX), EC 1.14.13.33
   4-Hydroxybenzoate + H+ + NADPH + O2 => H2O + NADP+ + 3,4-Dihydroxybenzoate  (cytosol)

2. Protocatechuate 3 4 dioxygenase (PCADYOX), EC 1.13.11.3
   O2 + 3,4-Dihydroxybenzoate => 2 H+ + Cis,cis-Butadiene-1,2,4-tricarboxylate  (cytosol)

3. MUCCY kt (MUCCY_kt), EC 5.5.1.2
   H+ + Cis,cis-Butadiene-1,2,4-tricarboxylate => 4-Carboxymuconolactone  (cytosol)

4. 4CMLCL kt (4CMLCL_kt), EC 4.1.1.44
   H+ + 4-Carboxymuconolactone => CO2 + 5-Oxo-4,5-dihydrofuran-2-acetate  (cytosol)

5. 3-oxoadipate enol-lactone hydrolase (OXOAEL), EC 3.1.1.24
   H2O + 5-Oxo-4,5-dihydrofuran-2-acetate => H+ + 3-Oxoadipate  (cytosol)
   Genes: WP_036273305.1